One subsystem of AGORA2 Bifidobacterium adolescentis BBMN23, a genome-scale metabolic model of Bifidobacterium adolescentis BBMN23, version 2.01: 8 reactions and 6 genes.

- D-Erythrose 4-phosphate + H2O + NAD+ <=> 4-Phospho-D-erythronate + 2 H+ + NADH in the cytosol. Erythrose 4-phosphate dehydrogenase (EC 1.2.1.72), encoded by Bifidobacterium_adolescentis_BBMN23__.RAST.CDS.1227. MetaNetX MNXR1822.
- Glyceraldehyde 3-phosphate + L-glutamine + D-ribulose 5-phosphate(2-) => L-glutamate + 3 H2O + H+ + phosphate + Pyridoxal 5-phosphate in the cytosol. Pyridoxine biosynthesis glutamine amidotransferase (EC 2.4.2.-), encoded by Bifidobacterium_adolescentis_BBMN23__.RAST.CDS.1521 or Bifidobacterium_adolescentis_BBMN23__.RAST.CDS.1522. MetaNetX MNXR79873.
- L-glutamate + 2-Oxo-3-hydroxy-4-phosphobutanoate <=> 2-Oxoglutarate + O-Phospho-4-hydroxy-L-threonine in the cytosol. O-Phospho-4-hydroxy-L-threonine:2-oxoglutarate aminotransferase (EC 2.6.1.52), encoded by Bifidobacterium_adolescentis_BBMN23__.RAST.CDS.419. MetaNetX MNXR32039.
- H2O + O-Phospho-4-hydroxy-L-threonine => 4-Hydroxy-L-threonine + phosphate in the cytosol. 4-Hydroxy-L-threonine synthase (EC 4.2.3.1), encoded by Bifidobacterium_adolescentis_BBMN23__.RAST.CDS.1029. MetaNetX MNXR239.
- ATP + Pyridoxamine => ADP + H+ + Pyridoxamine 5-phosphate in the cytosol. Pyridoxamine Kinase (EC 2.7.1.35), encoded by Bifidobacterium_adolescentis_BBMN23__.RAST.CDS.644. Rhea 25107; KEGG R02493; MetaNetX MNXR103357.
- ATP + Pyridoxine => ADP + H+ + Pyridoxine 5-phosphate in the cytosol. Pyridoxine Kinase (EC 2.7.1.35), encoded by Bifidobacterium_adolescentis_BBMN23__.RAST.CDS.644. Rhea 25111; KEGG R01909; MetaNetX MNXR103362.
- O2 + Pyridoxine => Hydrogen peroxide + Pyridoxal in the cytosol. r0389i, no gene assigned.
- ATP + Pyridoxal => ADP + H+ + Pyridoxal 5-phosphate in the cytosol. Pyridoxal Kinase (EC 2.7.1.35), encoded by Bifidobacterium_adolescentis_BBMN23__.RAST.CDS.644. Rhea 10227; KEGG R00174; MetaNetX MNXR103361.

Subsystem: Vitamin B6 metabolism